# Thiamine metabolism - Spiroplasma chinense
KEGG pathway schi00730
Organism: Spiroplasma chinense (Prokaryotes > Bacteria > Mycoplasmatota > Spiroplasma)
Projected from a reference pathway through KEGG orthologs, so not all of it need apply to this organism.
Class: Metabolism > Metabolism of cofactors and vitamins

[Reactions]
* Adenylyl-[sulfur-carrier protein] => Thiocarboxy-[sulfur-carrier protein]. [Enzyme]-S-sulfanylcysteine + Adenylyl-[sulfur-carrier protein] + Reduced acceptor <=> AMP + Thiocarboxy-[sulfur-carrier protein] + [Enzyme]-cysteine + Acceptor (R07461, EC 2.8.1.4). Catalysed by tRNA uracil 4-sulfurtransferase: thiI (SCHIN_v1c10200).
* Thiamin monophosphate => Thiamine. Thiamin monophosphate + H2O <=> Thiamine + Orthophosphate (R02135, EC 3.1.3.100). Catalysed by ribosome biogenesis GTPase / thiamine phosphate phosphatase: engC (SCHIN_v1c09920).
* Thiamine => Thiamin diphosphate. ATP + Thiamine <=> AMP + Thiamin diphosphate (R00619, EC 2.7.6.2). Catalysed by thiamine pyrophosphokinase: thiN (SCHIN_v1c09900).
* Thiamin diphosphate => Thiamin monophosphate. Thiamin diphosphate + H2O <=> Thiamin monophosphate + Orthophosphate (R00615, EC 3.6.1.-). Catalysed by ribosome biogenesis GTPase / thiamine phosphate phosphatase: engC.
* Thiamin diphosphate => Thiamin triphosphate. Thiamin diphosphate + ADP <=> Thiamin triphosphate + AMP (R11319, EC 2.7.4.3). Catalysed by adenylate kinase: adk (SCHIN_v1c11150).
* D-Glyceraldehyde 3-phosphate + Pyruvate => 1-Deoxy-D-xylulose 5-phosphate. Pyruvate + D-Glyceraldehyde 3-phosphate <=> 1-Deoxy-D-xylulose 5-phosphate + CO2 (R05636, EC 2.2.1.7). Catalysed by 1-deoxy-D-xylulose-5-phosphate synthase: dxs (SCHIN_v1c06670), dxs (SCHIN_v1c06820).
